MapMan bin: Vesicle trafficking > retrograde trafficking > protein cargo receptor activities
Species: Glycine max
Database: MapMan bin assignment (MapMan store resource 533)
Identifier: 22.2.2
Parent bin: Vesicle trafficking > retrograde trafficking
Child terms with annotated genes: Vesicle trafficking > retrograde trafficking > protein cargo receptor activities > cargo receptor (ERV-A) (6); Vesicle trafficking > retrograde trafficking > protein cargo receptor activities > cargo receptor (ERV-B) (2); Vesicle trafficking > retrograde trafficking > protein cargo receptor activities > cargo receptor (PDI-C) (4); Vesicle trafficking > retrograde trafficking > protein cargo receptor activities > K/HDEL-signature cargo receptor (ERD2) (4); Vesicle trafficking > retrograde trafficking > protein cargo receptor activities > membrane protein cargo receptor (RER1) (8)

Vesicle trafficking > retrograde trafficking > protein cargo receptor activities > cargo receptor (ERV-A) (6):
LOC100781612 LOC100782309 LOC100785098 LOC100788499 LOC100797114 LOC100807734

Vesicle trafficking > retrograde trafficking > protein cargo receptor activities > cargo receptor (ERV-B) (2):
- LOC100788499 (endoplasmic reticulum-Golgi intermediate compartment protein 3)
- LOC100785098 (endoplasmic reticulum-Golgi intermediate compartment protein 3)

Vesicle trafficking > retrograde trafficking > protein cargo receptor activities > cargo receptor (PDI-C) (4):
LOC100809522 LOC100806869 LOC100787595 LOC100793435

Vesicle trafficking > retrograde trafficking > protein cargo receptor activities > K/HDEL-signature cargo receptor (ERD2) (4):
LOC100526936, LOC100780011, LOC100306692, LOC100527553

Vesicle trafficking > retrograde trafficking > protein cargo receptor activities > membrane protein cargo receptor (RER1) (8):
- LOC100787683 (protein RER1A)
- LOC100499765 (uncharacterized LOC100499765)
- LOC100805147 (protein RER1A)
- LOC100817031 (protein RER1B)
- LOC100804538 (protein RER1A)
- LOC100499996 (Rer1 family protein)
- glyma.11g052800
- LOC100305541 (uncharacterized LOC100305541)
